Organism: Microbacterium mangrovi. Proteins placed by automatic annotation (unreviewed entries).

Sub-pathway: IMP from hypoxanthine
Step 1 of 1: hypoxanthine phosphoribosyltransferase (EC 2.4.2.8). Genes: LK09_14455 (A0A0B2A0K4)
  GMP + diphosphate = guanine + 5-phospho-alpha-D-ribose 1-diphosphate [RHEA:25424]
  IMP + diphosphate = hypoxanthine + 5-phospho-alpha-D-ribose 1-diphosphate [RHEA:17973]

Pathway: IMP biosynthesis via salvage pathway (purine metabolism) in Microbacterium mangrovi.
